Guanine degradation in Aureobasidium subglaciale EXF-2481

Class: Purine metabolism. Proteins placed by automatic annotation (unreviewed entries).

Sub-pathway: xanthine from guanine
Step 1 of 1: guanine deaminase (EC 3.5.4.3). Genes: AUEXF2481DRAFT_698772 (A0A074Y6X4), AUEXF2481DRAFT_67395 (A0A074YHU1)
  guanine + H2O + H(+) = xanthine + NH4(+) [RHEA:14665]
